Organism: Rosenbergiella nectarea. Proteins placed by automatic annotation (unreviewed entries).

Sub-pathway: D-glyceraldehyde 3-phosphate and glycerone phosphate from D-glucose
Step 2 of 4: glucose-6-phosphate isomerase (EC 5.3.1.9). Genes: pgi (SAMN05216522_1177, A0A1H9MNP3)
  alpha-D-glucose 6-phosphate = beta-D-fructose 6-phosphate [RHEA:11816]
Step 3 of 4: 6-phosphofructokinase (EC 2.7.1.11). Genes: pfkA (SAMN05216522_109139, A0A1H9KI98)
  beta-D-fructose 6-phosphate + ATP = beta-D-fructose 1,6-bisphosphate + ADP + H(+) [RHEA:16109]
Step 4 of 4: fructose-bisphosphate aldolase (EC 4.1.2.13). Genes: SAMN05216522_102309 (A0A1H9FGA4)
  beta-D-fructose 1,6-bisphosphate = D-glyceraldehyde 3-phosphate + dihydroxyacetone phosphate [RHEA:14729]

Sub-pathway: D-glyceraldehyde 3-phosphate from glycerone phosphate
Step 1 of 1: triose-phosphate isomerase (EC 5.3.1.1). Genes: tpiA (SAMN05216522_109142, A0A1H9KI39)
  D-glyceraldehyde 3-phosphate = dihydroxyacetone phosphate [RHEA:18585]

Sub-pathway: pyruvate from D-glyceraldehyde 3-phosphate
Step 2 of 5: phosphoglycerate kinase (EC 2.7.2.3). Genes: pgk (SAMN05216522_102308, A0A1H9FGD0)
  (2R)-3-phosphoglycerate + ATP = (2R)-3-phospho-glyceroyl phosphate + ADP [RHEA:14801]
Step 3 of 5: phosphoglycerate mutase (2,3-diphosphoglycerate-dependent) (EC 5.4.2.11); phosphoglycerate mutase (2,3-diphosphoglycerate-independent) (EC 5.4.2.12). Genes: gpmA (SAMN05216522_10492, A0A1H9H607)
  (2R)-2-phosphoglycerate = (2R)-3-phosphoglycerate [RHEA:15901]
Step 4 of 5: phosphopyruvate hydratase (EC 4.2.1.11). Genes: eno (SAMN05216522_106193, A0A1H9IU96)
  (2R)-2-phosphoglycerate = phosphoenolpyruvate + H2O [RHEA:10164]
Step 5 of 5: pyruvate kinase (EC 2.7.1.40). Genes: SAMN05216522_103185 (A0A1H9GEY5), SAMN05216522_105141 (A0A1H9HZM9)
  pyruvate + ATP = phosphoenolpyruvate + ADP + H(+) [RHEA:18157]

Pathway: glycolysis (carbohydrate degradation) in Rosenbergiella nectarea.
